Glycosylphosphatidylinositol-anchor biosynthesis in Kocuria subflava

Class: Glycolipid biosynthesis. Proteins placed by automatic annotation (unreviewed entries).

Other members. Genes: GTW58_04600 (A0A846U3D6)
